Exchange and demand reactions in Flavobacterium succinicans LMG 10402
Subsystem of EMBL GEMs Flavobacterium succinicans LMG 10402, a genome-scale metabolic model of Flavobacterium succinicans LMG 10402. It holds 149 reactions.

Boundary reactions, extracellular space, both ways: D-Glucose; H2O; 1,4-alpha-D-glucan; H+; 2-Phosphoglycolate; L-Leucine; L-alanine-D-glutamate-meso-2,6-diaminoheptanedioate; 4-Hydroxybenzaldehyde; Chloride; L-alanine-D-glutamate-meso-2,6-diaminoheptanedioate-D-alanine; 5-Dehydro-D-gluconate; 4-Aminobutanoate; Acetaldehyde; Acetate; Choline; Phosphate; Adenosine; Inosine; Ammonium; Adenine; L-Malate; D-Alanyl-D-alanine; L-Asparagine; L-Cysteine; L-Glutamine; L-Arginine; Allantoin; Cys-Gly; D Arabinose; Fe3+; Ornithine; L-Aspartate; Arsenite; Arsenate; Potassium; L-Proline; Cellobiose; Methanol; Butyrate (n-C4:0); Benzoate; Calcium; Cellulose (n=4 repeating units); Citrate; Magnesium; Mn2+; Co2+; Zinc; Succinate; Formate; CO2; Cu2+; Cu+; O2; L-Glutamate; Cytidine; Diacetyl; Deoxyadenosine; Deoxyinosine; Decanoate (n-C10:0); Deoxycytidine; Dodecanoate (n-C12:0); 2-Dehydro-3-deoxy-D-gluconate; Deoxyguanosine; D-Serine; Deoxyuridine; Celluose (n=500 repeating units, beta-1,4 glc); Phosphoethanolamine KDO(2)-lipid (A); Tetradecanoate (n-C14:0); Ethanol; H2; Fe2+; Enterochelin; Fe-enterobactin; Fumarate; D-Glucose 1-phosphate; Sn-Glycero-3-phosphoethanolamine; Alpha-D-Galactose 1-phosphate; D-Galactose; Galactitol; Reduced glutathione; D-Gluconate; D-Glucuronate; Beta-1,3/1,4-glucan (Barley, n=1500, Glc beta1->3,4 Glc); Beta-1,3/1,4-glucan (Barley, n=6, Glc beta1->3,4 Glc); Beta-1,3/1,4-glucan (Barley, n=4, Glc beta1->3,4 Glc); D-Glyceraldehyde; Glycine betaine; Glycolate; Glycerol; Guanosine; Oxidized glutathione; Hydrogen peroxide; Guanine; Carbonic acid; Hydrogen sulfide; 4-Hydroxyphenylacetate; Hypoxanthine; L-Idonate; L-Isoleucine; Myo-Inositol; KDO(2)-lipid IV(A); Lactose; L-alanine-D-glutamate; L-Lactate; Laminaribiose; Laminarin (n=30 repeat units, beta -1,3 glc); Maltoheptaose; D-Mannose 1-phosphate; Mannotetraose; Undecaprenyl diphosphate; Nicotinate; Nitrite; Nitrate; Uridine; Undecaprenyl diphosphate galactose-rhamnose-mannose-abequose-acetyl; Octanoate (n-C8:0); Phenylacetaldehyde; Phenylacetic acid; Propionate (n-C3:0); L-Prolinylglycine; Putrescine; Pyridoxine; Pyruvate; Sulfate; L-Valine; Raffinose; Ribitol; Spermidine; Salmochelin-S2-Fe-III; Salmochelin-S4-Fe-III; Salmochelin-S4; Salmochelin-SX; D-Sorbitol; Shikimate; Sulfur; D-tartrate; Thymidine; Trimethylamine; Trimethylamine N-oxide; Toluene; Trehalose; Undecaprenyl phosphate; Xanthine; Xanthosine.
Boundary reactions, cytosol, leaves the system: P-Cresol; 5'-deoxyribose; Heme O; Lipoate (protein bound); Siroheme.